MapMan bin: Solute transport > channels > VIC superfamily > voltage-gated potassium cation channel (AKT/SKOR/GORK)
Species: Zoysia japonica ssp. nagirizaki
Database: MapMan bin assignment (PLAZA 5.0)
Identifier: 24.3.2.2
Parent bin: Solute transport > channels > VIC superfamily

Genes assigned to this bin (8):
Zjn_sc00006.1.g02470.1.am.mk, Zjn_sc00009.1.g11480.1.sm.mk, Zjn_sc00011.1.g01800.1.am.mk, Zjn_sc00012.1.g04870.1.sm.mkhc, Zjn_sc00029.1.g00300.1.am.mkhc, Zjn_sc00029.1.g04320.1.sm.mk, Zjn_sc00051.1.g01340.1.am.mk, Zjn_sc00131.1.g00270.1.sm.mkhc
